Pathway: Integrated stress response (ISR) signaling pathway - Sinomicrobium kalidii
KEGG pathway sinh04156
Organism: Sinomicrobium kalidii (Prokaryotes > Bacteria > Bacteroidota > Sinomicrobium)
Genes are placed on KEGG's reference pathway by orthology. The organism may not use every step.
Only part of this genome's gene assignments is listed here.
Class: Cellular Processes > Cell growth and death

[Genes]
* dnaK (LS482_21485): molecular chaperone DnaK [K04043]
* groL (LS482_05720): chaperonin GroEL [K04077; EC 5.6.1.7]
* htpG (LS482_15130): molecular chaperone HtpG [K04079]
